Organism: Eucalyptus grandis
Source: EgrandisCyc enzyme list, placed on PMN pathways by enzyme name (computationally predicted pathway/genome database)

Reactions in order:
1. L-phenylalanine => trans-cinnamate + ammonium (EC 4.3.1.25, 4.3.1.24)
   enzyme: phenylalanine ammonia-lyase, encoded by Eucgr.G02848, Eucgr.G02849, Eucgr.G02850, Eucgr.G02851, Eucgr.G02852, Eucgr.A01144, Eucgr.J01079, Eucgr.J00907, Eucgr.C03570
2. H+ + trans-cinnamate + dioxygen + NADPH => H2O + NADP+ + 4-coumarate (EC 1.14.13.11)
   enzyme: cinnamate 4-hydroxylase, encoded by Eucgr.J01844, Eucgr.C00065
3. 4-coumarate => (E)-2,4-dihydroxycinnamate (EC 1)
   no enzyme is linked to this step in the database
4. (E)-2,4-dihydroxycinnamate => (Z)-2,4-dihydroxycinnamate (EC 5.2)
   no enzyme is linked to this step in the database
5. (Z)-2,4-dihydroxycinnamate => umbelliferone
   no enzyme is linked to this step in the database
6. umbelliferone => esculetin
   no enzyme is linked to this step in the database
7. S-adenosyl-L-methionine + esculetin => scopoletin + S-adenosyl-L-homocysteine + H+ (EC 2.1.1)
   no enzyme is linked to this step in the database
8. H+ + 4-coumarate + NADPH + dioxygen => trans-caffeate + H2O + NADP+ (EC 1.14.14.96)
   enzyme: 4-coumarte,NADPH:oxygen oxidoreductase (3-hydroxylating), encoded by Eucgr.A02185, Eucgr.A02188, Eucgr.A02190, Eucgr.H04841
   follows step 2
9. S-adenosyl-L-methionine + trans-caffeate => H+ + ferulate + S-adenosyl-L-homocysteine (EC 2.1.1.68)
   enzyme: caffeate O-methyltransferase, encoded by Eucgr.H00351, Eucgr.G00020, Eucgr.H00348, Eucgr.G00017, Eucgr.H00356, Eucgr.A01392, Eucgr.A01395, Eucgr.A02870, Eucgr.A01394, Eucgr.A01389, Eucgr.A01397, Eucgr.E01092, Eucgr.E03877, Eucgr.E03874, Eucgr.E03875, Eucgr.F02623, Eucgr.F02625, Eucgr.L01145, Eucgr.L01146, Eucgr.B01744, Eucgr.B01747, Eucgr.E03341, Eucgr.C00925, Eucgr.I02810, Eucgr.C03939, Eucgr.K00041, Eucgr.C03667, Eucgr.C03932, Eucgr.C03668, Eucgr.C03680, Eucgr.C03674, Eucgr.C03684, Eucgr.C00924, Eucgr.C00927, Eucgr.C03934, Eucgr.H00347, Eucgr.H00352, Eucgr.K00449, Eucgr.H00353, Eucgr.H00350
10. ferulate + 2-oxoglutarate + dioxygen => (E)-6'-hydroxyferulate + succinate + CO2
   no enzyme is linked to this step in the database
11. (E)-6'-hydroxyferulate => (Z)-6'-hydroxyferulate (EC 5.2)
   no enzyme is linked to this step in the database
12. (Z)-6'-hydroxyferulate => scopoletin
   no enzyme is linked to this step in the database
13. UDP-α-D-glucose + scopoletin => H+ + scopolin + UDP (EC 2.4.1.128)
   no enzyme is linked to this step in the database
   follows step 7
14. esculetin + D-glucopyranose <=> esculin + H2O (EC 2.4.1)
   no enzyme is linked to this step in the database
   follows step 6

Genes (55): Eucgr.G02848, Eucgr.G02849, Eucgr.G02850, Eucgr.G02851, Eucgr.G02852, Eucgr.A01144, Eucgr.J01079, Eucgr.J00907, Eucgr.C03570, Eucgr.J01844, Eucgr.C00065, Eucgr.A02185, Eucgr.A02188, Eucgr.A02190, Eucgr.H04841, Eucgr.H00351, Eucgr.G00020, Eucgr.H00348, Eucgr.G00017, Eucgr.H00356, Eucgr.A01392, Eucgr.A01395, Eucgr.A02870, Eucgr.A01394, Eucgr.A01389, Eucgr.A01397, Eucgr.E01092, Eucgr.E03877, Eucgr.E03874, Eucgr.E03875, Eucgr.F02623, Eucgr.F02625, Eucgr.L01145, Eucgr.L01146, Eucgr.B01744, Eucgr.B01747, Eucgr.E03341, Eucgr.C00925, Eucgr.I02810, Eucgr.C03939, Eucgr.K00041, Eucgr.C03667, Eucgr.C03932, Eucgr.C03668, Eucgr.C03680, Eucgr.C03674, Eucgr.C03684, Eucgr.C00924, Eucgr.C00927, Eucgr.C03934, Eucgr.H00347, Eucgr.H00352, Eucgr.K00449, Eucgr.H00353, Eucgr.H00350

The pathway described above is: superpathway of scopolin and esculin biosynthesis

Identifier: PWY-7186
Synonyms: post-harvest physiological deterioration hydroxycoumarin and hydrocycoumarin glucoside biosynthesis; PPD hydroxycoumarin and hydrocycoumarin glucoside biosynthesis
Pathway class: Coumarins Biosynthesis
Sub-pathways: phenylpropanoid biosynthesis, initial reactions

Summary (from the reference record of this pathway):
General Background In cassava, rapid post-harvest physiological deterioration (PPD) causes significant losses for farmers each year. Cassava is an important staple food crop in developing countries and serves as the second highest source of calories in sub-Saharan Africa. Unfortunately, around a quarter of the annual cassava crop can be lost due to PPD in Africa [PMID 21526968]. Therefore, efforts are underway to characterize the biochemical pathways that contribute to PPD. The formation of scopolin,scopoletin, esculin, and esculetin begins in cassava plants shortly after they are cut and there is strong evidence that scopoletin contributes to the deterioration of cassava tubers. Scopoletin (7-hydroxy-6-methoxy coumarin) is a hydroxycoumarin. It is found in a number of plant species including Arabidopsis, cassava, sweet potato, sunflower, cotton and tobacco [PMID 19004461, 18547395]. Scopoletin is thought to be involved in plant defense responses. In tobacco, accumulation of scopoletin was shown to strongly correlate with tobacco mosaic virus-induced localized acquired resistance [PMID 12060240]. Scopoletin appears to have many pharmacological effects as well, such as antidepressant [PMID 20599906], anti-arthritic [PMID 21078410],and anti-gastro-esophageal inflammatory [PMID 21163341]. It may also help to ameliorate insulin resistance [PMID 20886413] treat of hypertriglyceridemia [PMID 17786283]. In addition, it was also shown to have antitermite activity [PMID 20563628]. About This Pathway Despite the importance of this pathway for plant and human health, many details on the reactions and enzymes involved in scopolin and scopoletin biosynythesis remain unclear, and may differ between different species. The first reaction, presumably catalyzed by a phenylalanine ammonia lyase in cassava, is likely found in all species. However, the downstream reactions including hydroxylations, isomerizations, etc., are generally less-well characterized and likely less conserved. For instance, genetic and biochemical evidence in Arabidopsis support the conclusion that in this species scopoletin is derived from feruloyl-CoA, not ferulate [PMID 18547395], as shown in the scopoletin biosynthesis parthway. However, experiments carried out using isotopically labeled substrates did not reveal a CoA dependence for scopolin biosynthesis in cassava as depicted in this pathway [PMID 19004461]. At least three different biosynthetic routes for scopolin have been suggested [PMID 19004461] however, isotopic feeding experiments reveal that the dominant pathway for scopolin biosynthesis proceeds through ferulate. In contrast, esculetin and esculin are primarily made via 2'4'-dihydroxycinnamate. Only a small amount of esculetin is methylated to form scopoletin in Manihot esculenta [PMID 19004461].
